9601 (GEMsforTrophicLevels): Fatty acid biosynthesis (even-chain)
Organism: Pongo abelii
30 reactions and 6 genes.

reaction | equation | compartment | EC | gene rule | PMID
HMR_2152 | acetyl-[ACP] + H+ + malonyl-[ACP] -> [ACP] + acetoacetyl-[ACP] + CO2 | cytosol | 2.3.1.85, 2.3.1.179 | FASN or OXSM | 11750882, 4452359, 6137188, 7567999, 7834997, 8962082
HMR_2153 | acetoacetyl-[ACP] + H+ + NADPH -> (R)-3-hydroxybutanoyl-[ACP] + NADP+ | cytosol | 2.3.1.85, 2.3.1.86, 1.1.1.100 | FASN | 11750882, 4452359, 6137188, 7567999, 7834997, 8962082
HMR_2154 | (R)-3-hydroxybutanoyl-[ACP] -> but-2-enoyl-[ACP] + H2O | cytosol | 2.3.1.85, 4.2.1.59 | FASN | 6137188, 8962082
HMR_2155 | but-2-enoyl-[ACP] + H+ + NADPH -> butyryl-[ACP] + NADP+ | cytosol | 2.1.3.85, 1.3.1.39 | MECR or FASN or PECR | -
HMR_2156 | butyryl-[ACP] + H+ + malonyl-[ACP] -> [ACP] + 3-oxohexanoyl-[ACP] + CO2 | cytosol | 2.3.1.85, 2.3.1.41, 2.3.1.179 | FASN or OXSM | 11750882, 4452359, 6137188, 7567999, 7834997, 8962082
HMR_2157 | 3-oxohexanoyl-[ACP] + H+ + NADPH -> D-3-hydroxyhexanoyl-[ACP] + NADP+ | cytosol | 2.3.1.85, 2.3.1.86, 1.1.1.100 | FASN | 11750882, 4452359, 6137188, 7567999, 7834997, 8962082
HMR_2158 | D-3-hydroxyhexanoyl-[ACP] -> (2E)-hexenoyl-[ACP] + H2O | cytosol | 2.3.1.85, 4.2.1.59 | FASN | 7567999
HMR_2159 | (2E)-hexenoyl-[ACP] + H+ + NADPH -> hexanoyl-[ACP] + NADP+ | cytosol | 2.3.1.85, 1.3.1.39 | FASN | 7567999
HMR_2160 | H+ + hexanoyl-[ACP] + malonyl-[ACP] -> [ACP] + 3-oxooctanoyl-[ACP] + CO2 | cytosol | 2.3.1.85, 2.3.1.41, 2.3.1.179 | FASN or OXSM | 11750882, 4452359, 6137188, 7567999, 7834997, 8962082
HMR_2161 | 3-oxooctanoyl-[ACP] + H+ + NADPH -> (R)-3-hydroxyoctanoyl-[ACP] + NADP+ | cytosol | 2.3.1.85, 2.3.1.86, 1.1.1.100 | FASN | 11750882, 4452359, 6137188, 7567999, 7834997, 8962082
HMR_2162 | (R)-3-hydroxyoctanoyl-[ACP] -> (2E)-octenoyl-[ACP] + H2O | cytosol | 2.3.1.85, 4.2.1.59 | FASN | 7567999
HMR_2163 | (2E)-octenoyl-[ACP] + H+ + NADPH -> NADP+ + octanoyl-[ACP] | cytosol | 2.3.1.85, 1.3.1.39 | FASN | 7567999
HMR_2164 | H+ + malonyl-[ACP] + octanoyl-[ACP] -> [ACP] + 3-oxodecanoyl-[ACP] + CO2 | cytosol | 2.3.1.85, 2.3.1.41, 2.3.1.179 | FASN or OXSM | 11750882, 4452359, 6137188, 7567999, 7834997, 8962082
HMR_2165 | 3-oxodecanoyl-[ACP] + H+ + NADPH -> (R)-3-hydroxydecanoyl-[ACP] + NADP+ | cytosol | 2.3.1.85, 2.3.1.86, 1.1.1.100 | FASN | 11750882, 4452359, 6137188, 7567999, 7834997, 8962082
HMR_2166 | (R)-3-hydroxydecanoyl-[ACP] -> (2E)-decenoyl-[ACP] + H2O | cytosol | 2.3.1.85, 4.2.1.59 | FASN | 7567999
HMR_2167 | (2E)-decenoyl-[ACP] + H+ + NADPH -> decanoyl-[ACP] + NADP+ | cytosol | 2.3.1.85, 1.3.1.39 | FASN | 7567999
HMR_2168 | decanoyl-[ACP] + H+ + malonyl-[ACP] -> [ACP] + 3-oxododecanoyl-[ACP] + CO2 | cytosol | 2.3.1.85, 2.3.1.41, 2.3.1.179 | FASN or OXSM | 11750882, 4452359, 6137188, 7567999, 7834997, 8962082
HMR_2169 | 3-oxododecanoyl-[ACP] + H+ + NADPH -> D-3-hydroxydodecanoyl-[ACP] + NADP+ | cytosol | 2.3.1.85, 2.3.1.86, 1.1.1.100 | FASN | 11750882, 4452359, 6137188, 7567999, 7834997, 8962082
HMR_2170 | D-3-hydroxydodecanoyl-[ACP] -> (2E)-dodecenoyl-[ACP] + H2O | cytosol | 2.3.1.85, 4.2.1.59 | FASN | 7567999
HMR_2171 | (2E)-dodecenoyl-[ACP] + H+ + NADPH -> dodecanoyl-[ACP] + NADP+ | cytosol | 2.3.1.85, 1.3.1.39 | FASN | 7567999
HMR_2173 | dodecanoyl-[ACP] + H+ + malonyl-[ACP] -> [ACP] + 3-oxotetradecanoyl-[ACP] + CO2 | cytosol | 2.3.1.85, 2.3.1.41, 2.3.1.179 | FASN or OXSM | 11750882, 4452359, 6137188, 7567999, 7834997, 8962082
HMR_2174 | 3-oxotetradecanoyl-[ACP] + H+ + NADPH -> HMA + NADP+ | cytosol | 2.3.1.85, 2.3.1.86, 1.1.1.100 | FASN | 11750882, 4452359, 6137188, 7567999, 7834997, 8962082
HMR_2175 | HMA -> (2E)-tetradecenoyl-[ACP] + H2O | cytosol | 2.3.1.85, 4.2.1.59 | FASN | 7567999
HMR_2176 | (2E)-tetradecenoyl-[ACP] + H+ + NADPH -> NADP+ + tetradecanoyl-[ACP] | cytosol | 2.3.1.85, 1.3.1.39 | FASN | 7567999
HMR_2178 | H+ + malonyl-[ACP] + tetradecanoyl-[ACP] -> [ACP] + 3-oxohexadecanoyl-[ACP] + CO2 | cytosol | 2.3.1.85, 2.3.1.41, 2.3.1.179 | FASN or OXSM | 11750882, 4452359, 6137188, 7567999, 7834997, 8962082
HMR_2179 | 3-oxohexadecanoyl-[ACP] + H+ + NADPH -> (R)-3-hydroxypalmitoyl-[ACP] + NADP+ | cytosol | 2.3.1.85, 2.3.1.86, 1.1.1.100 | FASN | 11750882, 4452359, 6137188, 7567999, 7834997, 8962082
HMR_2180 | (R)-3-hydroxypalmitoyl-[ACP] -> (2E)-hexadecenoyl-[ACP] + H2O | cytosol | 2.3.1.85, 4.2.1.59 | FASN | 7567999
HMR_2181 | (2E)-hexadecenoyl-[ACP] + H+ + NADPH -> hexadecanoyl-[ACP] + NADP+ | cytosol | 2.3.1.85, 1.3.1.39 | FASN | 7567999
HMR_4156 | acetyl-CoA + ATP + HCO3- -> ADP + H+ + malonyl-CoA + Pi | cytosol | 6.4.1.2 | ACACB or ACACA | 7732023, 16854592, 18455495, 10677481, 16721829, 17126822, 235695, 24055, 6116153, 6116159, 6116163, 6138355, 9099716
HMR_4295 | acetyl-CoA + ATP + HCO3- -> ADP + H+ + malonyl-CoA + Pi | mitochondria | 6.4.1.2 | ACACB | 10677481, 16721829, 17126822, 235695, 24055, 6116153, 6116159, 6116163, 6138355, 7732023, 9099716

Genes: FASN, OXSM, MECR, PECR, ACACB, ACACA